# 474229 targets

Organism: Arabidopsis lyrata
Source: PlantRegMap
Method: promoter motif matches that lie in conserved elements or pass the FunTFBS conservation filter

Targets with a functional binding site (FunTFBS) (31):
311334, 329707, 343993, 355758, 359335, 472085, 473114, 479256, 481181, 486846, 488533, 488984, 490753, 492757, 892466, 901267, 910203, 911263, 920704, 921942, 924090, 924091, 927399, 933830, 934467,
934564, 934977, 936784, 937784, 941174, 950465

Targets with a motif in a conserved element (174):
479543, 478642, 474575, 491803, 476319, 476881, 491945, 492451, 496413, 940406, 935057, 486454, 938255, 901662, 912819, 482436, 932001, 487839, 939699, 481287, 945327, 931867, 897677, 932123, 479538,
906074, 495141, 919937, 327853, 481703, 480722, 942207, 494387, 495189, 479088, 345928, 333551, 914000, 486104, 900528, 482190, 476326, 485090, 347751, 474565, 491070, 921650, 486623, 923651, 492673,
940006, 473017, 931999, 941802, 944416, 891062, 933944, 918286, 933639, 894620, 347138, 929144, 476823, 473445, 491291, 470646, 472202, 474690, 932008, 931559, 952678, 311805, 922442, 486573, 493584,
483527, 932241, 945476, 482036, 888695, 495556, 478197, 471533, 492318, 944667, 929903, 359353, 492964, 474208, 324777, 947213, 486574, 485452, 474240, 948687, 915197, 483654, 480573, 478681, 318596,
479215, 491120, 488819, 486553, 935176, 944110, 476162, 904276, 491067, 936834, 933137, 947952, 487448, 315311, 320214, 485009, 481471, 496470, 946648, 926472, 919242, 919385, 492977, 471775, 924200,
929946, 939301, 929544, 933679, 478524, 482876, 922857, 480112, 891070, 493397, 494179, 481516, 925721, 889417, 482480, 482874, 934930, 488276, 489637, 938377, 315955, 488428, 929910, 495955, 471018,
496328, 931993, 490808, 478968, 471079, 491951, 473523, 478737, 480740, 930892, 318086, 478206, 948369, 946108, 485174, 476800, 945213, 487160, 496358, 942825, 481980, 913518, 478525, 939806
